Organism: Methanocella arvoryzae MRE50. Proteins placed by automatic annotation (unreviewed entries).

Sub-pathway: cob(II)yrinate a,c-diamide from sirohydrochlorin (anaerobic route)
Step 1 of 10: sirohydrochlorin cobaltochelatase (EC 4.99.1.3); sirohydrochlorin nickelchelatase (EC 4.99.1.11). Genes: cbiX-1 (RCIX2006, Q0W382)
  Co-sirohydrochlorin + 2 H(+) = sirohydrochlorin + Co(2+) [RHEA:15893]
  Ni-sirohydrochlorin + 2 H(+) = sirohydrochlorin + Ni(2+) [RHEA:52796]
Step 10 of 10: cobyrinate a,c-diamide synthase (glutamine-hydrolyzing) (EC 6.3.5.11); Ni-sirohydrochlorin a,c-diamide synthase (EC 6.3.5.12). Genes: cbiA-1 (RCIX2001, Q0W386), cbiA-2 (RCIX825, Q0W5Z8)
  cob(II)yrinate + 2 L-glutamine + 2 ATP + 2 H2O = cob(II)yrinate a,c diamide + 2 L-glutamate + 2 ADP + 2 phosphate + 2 H(+) [RHEA:26289]
  Ni-sirohydrochlorin + 2 L-glutamine + 2 ATP + 2 H2O = Ni-sirohydrochlorin a,c-diamide + 2 L-glutamate + 2 ADP + 2 phosphate + 2 H(+) [RHEA:52896]

Not placed at a step:
Member: threonine-phosphate decarboxylase (EC 4.1.1.81). Genes: cobD (RCIX2655, Q0W1P3)
  O-phospho-L-threonine + H(+) = (R)-1-aminopropan-2-yl phosphate + CO2 [RHEA:11492]
Other members. Genes: cbiB (RCIX2654, Q0W1P4)

Pathway: adenosylcobalamin biosynthesis (cofactor biosynthesis) in Methanocella arvoryzae MRE50.
